Organism: Allochromatium warmingii. Proteins placed by automatic annotation (unreviewed entries).

Sub-pathway: protoheme from protoporphyrin-IX
Step 1 of 1: protoporphyrin ferrochelatase (EC 4.98.1.1); coproporphyrin ferrochelatase (EC 4.99.1.9). Genes: hemH (SAMN05421644_11552, A0A1H3F053)
  heme b + 2 H(+) = protoporphyrin IX + Fe(2+) [RHEA:22584]
  Fe-coproporphyrin III + 2 H(+) = coproporphyrin III + Fe(2+) [RHEA:49572]

Pathway: protoheme biosynthesis (porphyrin-containing compound metabolism) in Allochromatium warmingii.
